A KEGG organism pathway
Organism: Atopobium sp. oral taxon 416 (Prokaryotes > Bacteria > Actinomycetota > Atopobium)
Derived from the reference map by orthology, which does not show that the pathway is active here.

[Reaction sequence 1 (genes listed for only part of it)]
Step 1: Decaprenol phosphate + UDP-N-acetyl-D-glucosamine => GlcNAc-pyrophosphoryldecaprenol. UDP-N-acetyl-D-glucosamine + Decaprenol phosphate <=> UMP + GlcNAc-pyrophosphoryldecaprenol (R12075, EC 2.7.8.35). Catalysed by UDP-GlcNAc:undecaprenyl-phosphate/decaprenyl-phosphate GlcNAc-1-phosphate transferase: J4859_08120.
Step 2: GlcNAc-pyrophosphoryldecaprenol + dTDP-L-rhamnose => Rhamnosyl-N-acetyl-glucosaminyl-decaprenyl diphosphate. Reaction R12077. No gene is listed for this step.
Step 3: Rhamnosyl-N-acetyl-glucosaminyl-decaprenyl diphosphate + UDP-alpha-D-galactofuranose => Glycolipid 3. UDP-alpha-D-galactofuranose + Rhamnosyl-N-acetyl-glucosaminyl-decaprenyl diphosphate <=> UDP + Glycolipid 3 (R12078, EC 2.4.1.287). Catalysed by rhamnopyranosyl-N-acetylglucosaminyl-diphospho-decaprenol beta-1,3/1,4-galactofuranosyltransferase: J4859_02395.
Step 4: Glycolipid 3 => Glycolipid 4. UDP-alpha-D-galactofuranose + Glycolipid 3 <=> UDP + Glycolipid 4 (R12079, EC 2.4.1.287). Catalysed by rhamnopyranosyl-N-acetylglucosaminyl-diphospho-decaprenol beta-1,3/1,4-galactofuranosyltransferase: J4859_02395.
Step 5: Glycolipid 4 => Glycolipid 5. UDP-alpha-D-galactofuranose + Glycolipid 4 <=> UDP + Glycolipid 5 (R12080, EC 2.4.1.288). Catalysed by galactofuranosylgalactofuranosylrhamnosyl-N-acetylglucosaminyl-diphospho-decaprenol beta-1,5/1,6-galactofuranosyltransferase: J4859_04805, J4859_08465.

This pathway is Arabinogalactan biosynthesis - Mycobacterium - Atopobium sp. oral taxon 416.
KEGG pathway atb00572
Class: Metabolism > Glycan biosynthesis and metabolism
